One subsystem of EMBL GEMs Thermosulfidibacter takaii ABI70S6, a genome-scale metabolic model of Thermosulfidibacter takaii ABI70S6: 41 reactions and 42 genes.
The model file names no subsystems; reactions are grouped by the subsystem or pathway that their identifiers have in BiGG, VMH, KEGG or MetaCyc, so a group may be only a fragment of its pathway.

- (S)-Propane-1,2-diol [extracellular space] ⇌ (S)-Propane-1,2-diol [cytosol]. S-Propane-1,2-diol facilitated transport, no gene assigned.
- H+ + L-Lactaldehyde + NADH ⇌ (S)-Propane-1,2-diol + NAD+ in the cytosol. Lacaldehyde reductase (S-propane-1,2-diol forming) (EC 1.1.1.77), encoded by WP_068548787.1 or WP_068548789.1.
- D-Ribulose 5-phosphate ⇌ D-Arabinose 5-phosphate in the cytosol. Arabinose-5-phosphate isomerase (EC 5.3.1.13), encoded by WP_068550002.1.
- N-Acetylneuraminate → N-Acetyl-D-mannosamine + Pyruvate in the cytosol. N-Acetylneuraminate lyase (EC 4.1.3.3), no gene assigned.
- Methylisocitrate ⇌ Pyruvate + Succinate in the cytosol. Methylisocitrate lyase (EC 4.1.3.30), no gene assigned.
- Succinyl-CoA + 3-Methylbutanoic acid ⇌ Succinate + Isovaleryl-CoA in the cytosol. 3-oxoacid CoA-transferase (Succinyl-CoA: 3-methylbutanoate), no gene assigned.
- 4-Methyl-2-oxopentanoate + CoA + Ferredoxin (oxidized form 4:2) ⇌ CO2 + H+ + Isovaleryl-CoA + Ferredoxin (reduced form 4:2) in the cytosol. 4-methyl-2-oxopentaoate dehydrogenase (ferredoxin), encoded by WP_068549687.1 and WP_068549688.1 and WP_068549807.1 and WP_068549808.1.
- 2-Oxobutanoate + CoA + Ferredoxin (oxidized form 4:2) ⇌ CO2 + H+ + Propanoyl-CoA + Ferredoxin (reduced form 4:2) in the cytosol. Pyruvate synthase, encoded by WP_068549687.1 and WP_068549688.1 and WP_068549807.1 and WP_068549808.1.
- 3-Methyl-2-oxobutanoate + CoA + Ferredoxin (oxidized form 4:2) ⇌ CO2 + H+ + Isobutyryl-CoA + Ferredoxin (reduced form 4:2) in the cytosol. 3-methyl-2-oxobutanoate dehydrogenase (ferredoxin), encoded by WP_068549687.1 and WP_068549688.1 and WP_068549807.1 and WP_068549808.1.
- (S)-3-Methyl-2-oxopentanoate + CoA + Ferredoxin (oxidized form 4:2) ⇌ CO2 + H+ + 2-Methylbutanoyl-CoA + Ferredoxin (reduced form 4:2) in the cytosol. 3-methyl-2-oxopentanoate dehydrogenase (ferredoxin), encoded by WP_068549687.1 and WP_068549688.1 and WP_068549807.1 and WP_068549808.1.
- H2O + Oxaloacetate + Propanoyl-CoA → 2-Methylcitrate + CoA + H+ in the cytosol. 2-methylcitrate synthase (EC 2.3.3.5), encoded by WP_068549585.1.
- 2-Methylcitrate → Cis-2-Methylaconitate + H2O in the cytosol. 2-methylcitrate dehydratase (EC 4.2.1.79), no gene assigned.
- Cis-2-Methylaconitate + H2O ⇌ Methylisocitrate in the cytosol. 2-methylisocitrate dehydratase (EC 4.2.1.99), encoded by WP_068549584.1.
- Methanol + NAD+ ⇌ Formaldehyde + H+ + NADH in the cytosol. Alcohol dehydrogenase (methanol) (EC 1.1.1.244), no gene assigned.
- D-Glyceraldehyde + H+ + NADH ⇌ Glycerol + NAD+ in the cytosol. Alcohol dehydrogenase (glycerol) (EC 1.1.1.72), encoded by WP_068549097.1 and WP_068549604.1.
- NAD+ + Butanol ⇌ Butanal + H+ + NADH in the cytosol. Alcohol dehydrogenase (butanol) (EC 1.1.1, 1.1.1.-), no gene assigned.
- Acetaldehyde + H2O + NAD+ → Acetate + 2 H+ + NADH in the cytosol. Aldehyde dehydrogenase (acetaldehyde, NAD) (EC 1.2.1.5), encoded by WP_068548769.1 or WP_068548789.1.
- D Arabinose ⇌ D-Ribulose in the cytosol. L-fucose isomerase (EC 5.3.1.3), encoded by WP_068550143.1.
- H2O + Cyclic diguanosine monophosphate → H+ + 5-Phosphoguanylyl(3->5)guanosine in the cytosol. 3,5-cyclic-nucleotide phosphodiesterase, encoded by WP_068548824.1 or WP_068549657.1 or WP_068549700.1 or WP_068549749.1 or WP_068550484.1 or WP_068550585.1.
- H2O + Sucrose 6-phosphate → D-Fructose + D-Glucose 6-phosphate in the cytosol. Beta-fructofuranosidase (EC 3.2.1.26), no gene assigned.
- D-Glucose ⇌ D-Fructose in the cytosol. Xylose isomerase (EC 5.3.1.5), no gene assigned.
- D-Glucose 1-phosphate ⇌ D-Glucose 6-phosphate in the cytosol. Phosphoglucomutase (EC 5.4.2.5), encoded by WP_083498594.1.
- ATP + D-Fructose 1-phosphate → ADP + D-Fructose 1,6-bisphosphate + H+ in the cytosol. Fructose-1-phosphate kinase (EC 2.7.1.56), encoded by WP_068549338.1.
- Glycerol 3-phosphate + NADP+ ⇌ Dihydroxyacetone phosphate + H+ + NADPH in the cytosol. Glycerol-3-phosphate dehydrogenase (NADP) (EC 1.1.1.94), encoded by WP_068549770.1.
- Hydroxypyruvate ⇌ 2-Hydroxy-3-oxopropanoate in the cytosol. Hydroxypyruvate isomerase (EC 5.3.1.22), no gene assigned.
- 2-Hydroxy-3-oxopropanoate + H+ + NADH ⇌ (R)-Glycerate + NAD+ in the cytosol. Tartronate semialdehyde reductase (EC 1.1.1.60), encoded by WP_083498646.1 or WP_083498647.1.
- H+ + Hydroxypyruvate + NADH → (R)-Glycerate + NAD+ in the cytosol. Hydroxypyruvate reductase (NADH) (EC 1.1.1.81), encoded by WP_068549636.1.
- H2O + L-Lactaldehyde + NAD+ → 2 H+ + L-Lactate + NADH in the cytosol. Lactaldehyde dehydrogenase (EC 1.2.1.22), encoded by WP_068549873.1.
- Succinyl-CoA → (R)-Methylmalonyl-CoA in the cytosol. Methylmalonyl-CoA mutase (EC 5.4.99.2), encoded by WP_068549817.1 and WP_068550138.1.
- (R)-Methylmalonyl-CoA ⇌ (S)-Methylmalonyl-CoA in the cytosol. Methylmalonyl-CoA epimerase (EC 5.1.99.1), encoded by WP_068550118.1 or WP_068550136.1.
- H+ + (S)-Methylmalonyl-CoA → CO2 + Propanoyl-CoA in the cytosol. Methylmalonyl-CoA decarboxylase (EC 4.1.1.9), no gene assigned.
- ATP + CoA + Phenylacetic acid → AMP + Phenylacetyl-CoA + Diphosphate in the cytosol. Phenylacetate-CoA ligase (EC 6.2.1.30), encoded by WP_068549236.1 or WP_068549238.1 or WP_068550783.1.
- D-Mannose 1-phosphate ⇌ D-Mannose 6-phosphate in the cytosol. Phosphomannomutase (EC 5.4.2.8), encoded by WP_068550276.1 or WP_083498594.1.
- D-Mannose 6-phosphate ⇌ D-Fructose 6-phosphate in the cytosol. Mannose-6-phosphate isomerase (EC 5.3.1.8), encoded by WP_068549382.1 or WP_068549989.1.
- H2O + D-Mannose 6-phosphate → D-Mannose + Phosphate in the cytosol. Mannose 6-phosphate phosphatase, encoded by WP_083498659.1.
- ATP + D-Mannose → ADP + H+ + D-Mannose 6-phosphate in the cytosol. Hexokinase (D-mannose:ATP) (EC 2.7.1.7), no gene assigned.
- Alpha-D-Ribose 1-phosphate ⇌ Alpha-D-Ribose 5-phosphate in the cytosol. Phosphopentomutase (EC 5.4.2, 5.4.2.2, 5.4.2.7), encoded by WP_083498594.1.
- UDPglucose ⇌ UDPgalactose in the cytosol. UDPglucose 4-epimerase (EC 5.1.3.2), encoded by WP_068549212.1 or WP_068550266.1 or WP_083498600.1.
- Alpha-D-Galactose 1-phosphate + UDPglucose ⇌ D-Glucose 1-phosphate + UDPgalactose in the cytosol. UDPglucose--hexose-1-phosphate uridylyltransferase (EC 2.7.7.12), encoded by WP_068549986.1.
- Formyl-CoA + Oxalate ⇌ Formate + Oxalyl-CoA in the cytosol. Formyl-CoA Transferase (EC 2.8.3.16), encoded by WP_068549981.1 or WP_068550118.1.
- H+ + Oxalyl-CoA → CO2 + Formyl-CoA in the cytosol. Oxalyl-CoA decarboxylase (EC 4.1.1.8), no gene assigned.

Subsystem: Alternate Carbon Metabolism